Protein modification > phosphorylation > TKL protein kinase superfamily > RLCK-VII receptor-like protein kinase families > receptor-like protein kinase (RLCK-VIIb)
Arabidopsis thaliana, MapMan bin assignment (MapMan store resource 532)

Identifier: 18.4.1.37.2
Parent bin: Protein modification > phosphorylation > TKL protein kinase superfamily > RLCK-VII receptor-like protein kinase families

Genes assigned to this bin (1):
- AT1G24030 (Protein kinase superfamily protein)
